Organism: Corynebacterium matruchotii ATCC 14266. Proteins placed by automatic annotation (unreviewed entries).

Member: coproporphyrinogen III oxidase (coproporphyrin-forming) (EC 1.3.3.15). Genes: hemG (HMPREF0299_5899, E0DC54)
  coproporphyrinogen III + 3 O2 = coproporphyrin III + 3 H2O2 [RHEA:43436]
Member: coproporphyrin ferrochelatase (EC 4.99.1.9). Genes: cpfC (HMPREF0299_6435, E0DEZ8)
  Fe-coproporphyrin III + 2 H(+) = coproporphyrin III + Fe(2+) [RHEA:49572]

Pathway: protoheme biosynthesis (porphyrin-containing compound metabolism) in Corynebacterium matruchotii ATCC 14266.
